superpathway of fatty acid biosynthesis II (plant)

Organism: Rosa multiflora
Source: RmultifloraCyc enzyme list, placed on PMN pathways by enzyme name (computationally predicted pathway/genome database)

Reactions in order:
[fatty acid biosynthesis initiation I]
1. acetyl-CoA + a [carboxyl-carrier protein dimer]-N6-carboxybiotinyl-L-lysine => malonyl-CoA + a [biotin carboxyl-carrier-protein dimer]-N6-biotinyl-L-lysine (EC 2.1.3.15; RXN0-5055)
   no enzyme is linked to this step in the database
2. malonyl-CoA + a soluble [acyl-carrier protein] => coenzyme A + a malonyl-[acp] (EC 2.3.1.39; MALONYL-COA-ACP-TRANSACYL-RXN)
   enzyme: [acyl-carrier-protein] S-malonyltransferase, encoded by RMU_SC0005745.1_G000009, RMU_SC0023266.1_G000002
3. acetyl-CoA + a malonyl-[acp] + H+ => an acetoacetyl-[acp] + coenzyme A + CO2 (EC 2.3.1.180; 2.3.1.180-RXN)
   enzyme: beta-ketoacyl-ACP synthase, encoded by RMU_SC0000266.1_G000012, RMU_CO8221710.1_G000001, RMU_CO8440841.1_G000001
[palmitate biosynthesis II (bacteria and plants)]
4. an acetoacetyl-[acp] + NADPH + H+ => a (3R)-3-hydroxybutanoyl-[acp] + NADP+ (EC 1.1.1.100; RXN-9514)
   no enzyme is linked to this step in the database
5. a (3R)-3-hydroxybutanoyl-[acp] => H2O + a (2E)-but-2-enoyl-[acp] (EC 4.2.1.59; 4.2.1.58-RXN)
   no enzyme is linked to this step in the database
6. a (2E)-but-2-enoyl-[acp] + NADH + H+ => a butanoyl-[acp] + NAD+ (EC 1.3.1.9; RXN-9657)
   enzyme: crotonyl-[acp] reductase, encoded by RMU_SC0020711.1_G000005, RMU_SC0025164.1_G000006
7. a butanoyl-[acp] + a malonyl-[acp] + H+ => a 3-oxohexanoyl-[acp] + CO2 + a soluble [acyl-carrier protein] (EC 2.3.1.179, 2.3.1.41; RXN-9516)
   no enzyme is linked to this step in the database
8. a 3-oxohexanoyl-[acp] + NADPH + H+ => a (3R)-3-hydroxyhexanoyl-[acp] + NADP+ (EC 1.1.1.100; RXN-9518)
   no enzyme is linked to this step in the database
9. a (3R)-3-hydroxyhexanoyl-[acp] => a (2E)-hex-2-enoyl-[acp] + H2O (EC 4.2.1.59; RXN-9520)
   no enzyme is linked to this step in the database
10. a (2E)-hex-2-enoyl-[acp] + NADH + H+ => a hexanoyl-[acp] + NAD+ (EC 1.3.1.9; RXN-9658)
   enzyme: trans hex-2-enoyl-[acp]-reductase, encoded by RMU_SC0020711.1_G000005, RMU_SC0025164.1_G000006
11. a hexanoyl-[acp] + a malonyl-[acp] + H+ => a 3-oxooctanoyl-[acp] + CO2 + a soluble [acyl-carrier protein] (EC 2.3.1.179, 2.3.1.41; RXN-9523)
   no enzyme is linked to this step in the database
12. a 3-oxooctanoyl-[acp] + NADPH + H+ => a (3R)-3-hydroxyoctanoyl-[acp] + NADP+ (EC 1.1.1.100; RXN-9524)
   no enzyme is linked to this step in the database
13. a (3R)-3-hydroxyoctanoyl-[acp] => a (2E)-oct-2-enoyl-[acp] + H2O (EC 4.2.1.59; 4.2.1.59-RXN)
   no enzyme is linked to this step in the database
14. a (2E)-oct-2-enoyl-[acp] + NADH + H+ => an octanoyl-[acp] + NAD+ (EC 1.3.1.9; RXN-9659)
   enzyme: trans oct-2-enoyl-[acp] reductase, encoded by RMU_SC0020711.1_G000005, RMU_SC0025164.1_G000006
15. an octanoyl-[acp] + a malonyl-[acp] + H+ => a 3-oxodecanoyl-[acp] + CO2 + a soluble [acyl-carrier protein] (EC 2.3.1.179, 2.3.1.41; RXN-9527)
   no enzyme is linked to this step in the database
16. a 3-oxodecanoyl-[acp] + NADPH + H+ => a (3R)-3-hydroxydecanoyl-[acp] + NADP+ (EC 1.1.1.100; RXN-9528)
   no enzyme is linked to this step in the database
17. a (3R)-3-hydroxydecanoyl-[acp] => a (2E)-dec-2-enoyl-[acp] + H2O (EC 4.2.1.59; RXN-9655)
   no enzyme is linked to this step in the database
18. a (2E)-dec-2-enoyl-[acp] + NADH + H+ => a decanoyl-[acp] + NAD+ (EC 1.3.1.9; RXN-9660)
   no enzyme is linked to this step in the database
19. a decanoyl-[acp] + a malonyl-[acp] + H+ => a 3-oxododecanoyl-[acp] + CO2 + a soluble [acyl-carrier protein] (EC 2.3.1.179, 2.3.1.41; RXN-9531)
   no enzyme is linked to this step in the database
20. a 3-oxododecanoyl-[acp] + NADPH + H+ => a (3R)-3-hydroxydodecanoyl-[acp] + NADP+ (EC 1.1.1.100; RXN-9532)
   no enzyme is linked to this step in the database
21. a (3R)-3-hydroxydodecanoyl-[acp] => a (2E)-dodec-2-enoyl-[acp] + H2O (EC 4.2.1.59; RXN-9533)
   no enzyme is linked to this step in the database
22. a (2E)-dodec-2-enoyl-[acp] + NADH + H+ => a dodecanoyl-[acp] + NAD+ (EC 1.3.1.9; RXN-9661)
   enzyme: trans dodec-2-enoyl-[acp] reductase, encoded by RMU_SC0020711.1_G000005, RMU_SC0025164.1_G000006
23. a dodecanoyl-[acp] + a malonyl-[acp] + H+ => a 3-oxotetradecanoyl-[acp] + CO2 + a soluble [acyl-carrier protein] (EC 2.3.1.41, 2.3.1.179; RXN-9535)
   no enzyme is linked to this step in the database
24. a 3-oxotetradecanoyl-[acp] + NADPH + H+ => a (3R)-3-hydroxytetradecanoyl-[acp] + NADP+ (EC 1.1.1.100; RXN-9536)
   no enzyme is linked to this step in the database
25. a (3R)-3-hydroxytetradecanoyl-[acp] => a (2E)-tetradec-2-enoyl-[acp] + H2O (EC 4.2.1.59; RXN-9537)
   no enzyme is linked to this step in the database
26. a (2E)-tetradec-2-enoyl-[acp] + NADH + H+ => a myristoyl-[acp] + NAD+ (EC 1.3.1.9; RXN-9662)
   enzyme: trans tetradec-2-enoyl-[acp] reductase, encoded by RMU_SC0020711.1_G000005, RMU_SC0025164.1_G000006
27. a myristoyl-[acp] + a malonyl-[acp] + H+ => a 3-oxohexadecanoyl-[acp] + CO2 + a soluble [acyl-carrier protein] (EC 2.3.1.179, 2.3.1.41; RXN-9539)
   no enzyme is linked to this step in the database
28. a 3-oxohexadecanoyl-[acp] + NADPH + H+ => a (3R)-3-hydroxyhexadecanoyl-[acp] + NADP+ (EC 1.1.1.100; RXN-9540)
   no enzyme is linked to this step in the database
29. a (3R)-3-hydroxyhexadecanoyl-[acp] => H2O + a (2E)-hexadec-2-enoyl-[acp] (EC 4.2.1.59; 4.2.1.61-RXN)
   no enzyme is linked to this step in the database
30. a (2E)-hexadec-2-enoyl-[acp] + NADH + H+ => a palmitoyl-[acp] + NAD+ (EC 1.3.1.9; RXN-9663)
   enzyme: trans hexadecenoyl-[acp] reductase, encoded by RMU_SC0020711.1_G000005, RMU_SC0025164.1_G000006
31. a palmitoyl-[acp] + H2O => palmitate + a soluble [acyl-carrier protein] + H+ (EC 3.1.2.14; RXN-9549)
   no enzyme is linked to this step in the database
32. palmitate + coenzyme A + ATP => palmitoyl-CoA + diphosphate + AMP (EC 6.2.1.3; RXN-9623)
   enzyme: palmitate-CoA ligase, encoded by RMU_SC0015236.1_G000003, RMU_SC0015236.1_G000004, RMU_SC0005816.1_G000036, RMU_SC0005856.1_G000028, RMU_SC0005856.1_G000035, RMU_SC0000596.1_G000052, RMU_SC0028652.1_G000009, RMU_SC0028652.1_G000010, RMU_SC0028670.1_G000001, RMU_SC0028671.1_G000001, RMU_SC0007372.1_G000004, RMU_SC0031142.1_G000001, RMU_SC0001792.1_G000009, RMU_SC0001833.1_G000009, RMU_SC0036063.1_G000001, RMU_SC0039592.1_G000001, RMU_SC0002169.1_G000001, RMU_SC0002169.1_G000003, RMU_SC0007986.1_G000001, RMU_SC0008218.1_G000002, RMU_SC0002712.1_G000001, RMU_SC0002712.1_G000016, RMU_CO8100376.1_G000001, RMU_SC0003417.1_G000001, RMU_SC0003487.1_G000003, RMU_SC0003487.1_G000007, RMU_CO8233439.1_G000001, RMU_CO8272995.1_G000001, RMU_SC0010214.1_G000001, RMU_CO8313283.1_G000002, RMU_SC0004766.1_G000001, RMU_SC0011953.1_G000003, RMU_SC0011953.1_G000015, RMU_SSC0000157.1_G000004, RMU_SC0005237.1_G000021, RMU_SSC0000359.1_G000047, RMU_SSC0000359.1_G000054, RMU_SSC0000359.1_G000058, RMU_SSC0000359.1_G000060, RMU_CO8427559.1_G000001
33. a dodecanoyl-[acp] + H2O => a soluble [acyl-carrier protein] + laurate + H+ (EC 3.1.2.21; 3.1.2.21-RXN)
   no enzyme is linked to this step in the database
   follows step 22
34. laurate + coenzyme A + ATP => lauroyl-CoA + diphosphate + AMP (EC 6.2.1.2, 6.2.1.3; RXN-16393)
   no enzyme is linked to this step in the database
[stearate biosynthesis II (bacteria and plants)]
35. a palmitoyl-[acp] + malonyl-CoA + H+ => a 3-oxooctadecanoyl-[acp] + CO2 + coenzyme A (EC 2.3.1.41; RXN-9632)
   no enzyme is linked to this step in the database
36. a 3-oxooctadecanoyl-[acp] + NADPH + H+ => a (3R)-3-hydroxyoctadecanoyl-[acp] + NADP+ (EC 1.1.1.100; RXN-9633)
   no enzyme is linked to this step in the database
37. a (3R)-3-hydroxyoctadecanoyl-[acp] => a (2E)-octadec-2-enoyl-[acp] + H2O (EC 4.2.1.59; RXN-9634)
   no enzyme is linked to this step in the database
38. a (2E)-octadec-2-enoyl-[acp] + NADH + H+ => a stearoyl-[acp] + NAD+ (EC 1.3.1.9; RXN-9635)
   enzyme: trans-octadec-2-enoyl-[acyl-carrier-protein] reductase, encoded by RMU_SC0020711.1_G000005, RMU_SC0025164.1_G000006
39. a stearoyl-[acp] + H2O => stearate + a soluble [acyl-carrier protein] + H+ (EC 3.1.2.14; RXN-9548)
   no enzyme is linked to this step in the database
40. stearate + coenzyme A + ATP => stearoyl-CoA + AMP + diphosphate (EC 6.2.1.3; RXN-16380)
   no enzyme is linked to this step in the database
[oleate biosynthesis I (plants)]
41. a stearoyl-[acp] + 2 reduced ferredoxin [iron-sulfur] cluster + dioxygen + 2 H+ => an oleoyl-[acp] + 2 oxidized ferredoxin [iron-sulfur] cluster + 2 H2O (EC 1.14.19.2; RXN-7903)
   enzyme: stearoyl-[acyl-carrier-protein] 9-desaturase, encoded by RMU_SSC0000473.1_G000018, RMU_SSC0000473.1_G000020, RMU_SC0016148.1_G000002, RMU_SC0006244.1_G000002, RMU_SC0006244.1_G000035, RMU_SC0001200.1_G000011, RMU_SC0003223.1_G000001, RMU_CO8293057.1_G000001, RMU_CO8451205.1_G000001
42. an oleoyl-[acp] + H2O => a soluble [acyl-carrier protein] + oleate + H+ (EC 3.1.2.14; 3.1.2.14-RXN)
   enzyme: Oleoyl-[acyl-carrier-protein] hydrolase, encoded by RMU_SC0000352.1_G000027, RMU_SC0000352.1_G000028, RMU_SC0000665.1_G000007, RMU_SC0023266.1_G000002, RMU_SC0001924.1_G000022, RMU_SC0003778.1_G000013
43. oleate + coenzyme A + ATP => oleoyl-CoA + AMP + diphosphate (EC 6.2.1.3; RXN-9644)
   enzyme: acyl-CoA synthetase, encoded by RMU_SC0015236.1_G000003, RMU_SC0015236.1_G000004, RMU_SC0005816.1_G000036, RMU_SC0005856.1_G000028, RMU_SC0005856.1_G000035, RMU_SC0000596.1_G000052, RMU_SC0028652.1_G000009, RMU_SC0028652.1_G000010, RMU_SC0028670.1_G000001, RMU_SC0028671.1_G000001, RMU_SC0007372.1_G000004, RMU_SC0031142.1_G000001, RMU_SC0001792.1_G000009, RMU_SC0001833.1_G000009, RMU_SC0036063.1_G000001, RMU_SC0039592.1_G000001, RMU_SC0002169.1_G000001, RMU_SC0002169.1_G000003, RMU_SC0007986.1_G000001, RMU_SC0008218.1_G000002, RMU_SC0002712.1_G000001, RMU_SC0002712.1_G000016, RMU_CO8100376.1_G000001, RMU_SC0003417.1_G000001, RMU_SC0003487.1_G000003, RMU_SC0003487.1_G000007, RMU_CO8233439.1_G000001, RMU_CO8272995.1_G000001, RMU_SC0010214.1_G000001, RMU_CO8313283.1_G000002, RMU_SC0004766.1_G000001, RMU_SC0011953.1_G000003, RMU_SC0011953.1_G000015, RMU_SSC0000157.1_G000004, RMU_SC0005237.1_G000021, RMU_SSC0000359.1_G000047, RMU_SSC0000359.1_G000054, RMU_SSC0000359.1_G000058, RMU_SSC0000359.1_G000060, RMU_CO8427559.1_G000001

Genes (61): RMU_SC0005745.1_G000009, RMU_SC0023266.1_G000002, RMU_SC0000266.1_G000012, RMU_CO8221710.1_G000001, RMU_CO8440841.1_G000001, RMU_SC0020711.1_G000005, RMU_SC0025164.1_G000006, RMU_SC0015236.1_G000003, RMU_SC0015236.1_G000004, RMU_SC0005816.1_G000036, RMU_SC0005856.1_G000028, RMU_SC0005856.1_G000035, RMU_SC0000596.1_G000052, RMU_SC0028652.1_G000009, RMU_SC0028652.1_G000010, RMU_SC0028670.1_G000001, RMU_SC0028671.1_G000001, RMU_SC0007372.1_G000004, RMU_SC0031142.1_G000001, RMU_SC0001792.1_G000009, RMU_SC0001833.1_G000009, RMU_SC0036063.1_G000001, RMU_SC0039592.1_G000001, RMU_SC0002169.1_G000001, RMU_SC0002169.1_G000003, RMU_SC0007986.1_G000001, RMU_SC0008218.1_G000002, RMU_SC0002712.1_G000001, RMU_SC0002712.1_G000016, RMU_CO8100376.1_G000001, RMU_SC0003417.1_G000001, RMU_SC0003487.1_G000003, RMU_SC0003487.1_G000007, RMU_CO8233439.1_G000001, RMU_CO8272995.1_G000001, RMU_SC0010214.1_G000001, RMU_CO8313283.1_G000002, RMU_SC0004766.1_G000001, RMU_SC0011953.1_G000003, RMU_SC0011953.1_G000015, RMU_SSC0000157.1_G000004, RMU_SC0005237.1_G000021, RMU_SSC0000359.1_G000047, RMU_SSC0000359.1_G000054, RMU_SSC0000359.1_G000058, RMU_SSC0000359.1_G000060, RMU_CO8427559.1_G000001, RMU_SSC0000473.1_G000018, RMU_SSC0000473.1_G000020, RMU_SC0016148.1_G000002, RMU_SC0006244.1_G000002, RMU_SC0006244.1_G000035, RMU_SC0001200.1_G000011, RMU_SC0003223.1_G000001, RMU_CO8293057.1_G000001, RMU_CO8451205.1_G000001, RMU_SC0000352.1_G000027, RMU_SC0000352.1_G000028, RMU_SC0000665.1_G000007, RMU_SC0001924.1_G000022, RMU_SC0003778.1_G000013

Identifier: PWY-5156
Pathway class: Fatty Acid Biosynthesis
Sub-pathways: palmitate biosynthesis II (bacteria and plants); stearate biosynthesis II (bacteria and plants); oleate biosynthesis I (plants); fatty acid biosynthesis initiation I
Evidence in the reference record: computational

Summary (from the reference record of this pathway):
Fatty acid biosynthesis in plants mainly occurs in plastids, although mitochondria are also capable to synthesize fatty acids[PMID 14660674]. The active sites for fatty acid biosynthesis are photosynthetic leaf mesophyll cells, seeds, and oil-accumulating fruits. In plants, the initial condensation of an acetyl group and a malonyl group to give rise to acetoacetyl-ACP is carried out by the condensing enzyme isoform KAS III. The enzyme specifically uses the substrates acetyl-CoA and malonyl-ACP. There is no evidence for the existence, or physiological significance if exists, of a bacterial version of the initial condensation reaction, which utilizes acetyl-ACP and malonyl-ACP[PMID 12624762]. Acetoacetyl-ACP (a beta-ketoacyl-ACP) then enters the elongation cycle, composed of four reactions. One cycle extends the chain length of an acyl-ACP by two carbon units using malonyl-ACP as the carbon donor. The condensing enzyme isoforms KASI and KASII are responsible for elongation steps from C4 to C16, and from C16 to C18, respectively. Unlike their bacterial counterparts, plants KAS I and KAS II do not accept unsaturated acyl-ACP substrates. In most plants, the primary products of the fatty acid elongation cycle are 16:0-ACP and 18:0-ACP. The first double bond is then introduced to 18:0-ACP by delta9 18:0-ACP desaturase, which is ubiquitous to all plants. Additional double bonds are inserted to oleate and palmitate after they are incorporated into lipids (glycolipid desaturation, phospholipid desaturation). Plants also contain very long-chain fatty acids (chain length larger than 18). The additional chain elongation occurs via the very long chain fatty acid biosynthesis pathway (very long chain fatty acid biosynthesis I) located in the ER. Free fatty acids are released from acyl-ACPs and are exported out of plastids.
